Cobalamine/B12 biosynthesis in Candidatus Nitricoxidivorans perseverans

Genome GCA_030246985.1 (Betaproteobacteria); 8 of 24 orthologous groups present.

- CobB, Cobyrinic acid a,c-diamide synthase (COG1797; EC 6.3.5.9;EC6.3.5.11): OHM77_04515 (WIM06536.1, 465 aa), OHM77_10045 (WIM05033.1, 426 aa)
  hydrogenobyrinate + 2 L-glutamine + 2 ATP + 2 H2O = hydrogenobyrinate a,c-diamide + 2 L-glutamate + 2 ADP + 2 phosphate + 2 H(+); cob(II)yrinate + 2 L-glutamine + 2 ATP + 2 H2O = cob(II)yrinate a,c diamide + 2 L-glutamate + 2 ADP + 2 phosphate + 2 H(+)
- BtuR, ATP:corrinoid adenosyltransferase (COG2109; EC 2.5.1.17): OHM77_10040 (WIM05032.1, 194 aa)
  (1) 2 cob(II)alamin + reduced [electron-transfer flavoprotein] + 2 ATP = 2 adenosylcob(III)alamin + 2 triphosphate + oxidized [electron-transfer flavoprotein] + 3 H(+). (2) 2 cob(II)yrinate a,c diamide + reduced [electron-transfer flavoprotein] + 2 ATP = 2 adenosylcob(III)yrinate a,c-diamide + 2 triphosphate + oxidized [electron-transfer flavoprotein] + 3 H(+)
- CobQ, Cobyric acid synthase (COG1492; EC 6.3.5.10): OHM77_10115 (WIM05047.1, 480 aa)
  adenosylcob(III)yrinate a,c-diamide + 4 L-glutamine + 4 ATP + 4 H2O = adenosylcob(III)yrate + 4 L-glutamate + 4 ADP + 4 phosphate + 4 H(+)
- CbiB, Cobalamin biosynthesis protein CobD/CbiB (COG1270; EC 6.3.1.10): OHM77_04960 (WIM06619.1, 309 aa), OHM77_10105 (WIM05045.1, 305 aa)
  (1) (R)-1-aminopropan-2-yl phosphate + adenosylcob(III)yrate + ATP = adenosylcob(III)inamide phosphate + ADP + phosphate + H(+). (2) (R)-1-aminopropan-2-ol + adenosylcob(III)yrate + ATP = adenosylcob(III)inamide + ADP + phosphate + H(+)
- CobU, Adenosyl cobinamide kinase/adenosyl cobinamide phosphate guanylyltransferase (COG2087; EC 2.7.7.62;EC 2.7.1.156): OHM77_10125 (WIM05049.1, 177 aa)
  adenosylcob(III)inamide phosphate + GTP + H(+) = adenosylcob(III)inamide-GDP + diphosphate; (1) adenosylcob(III)inamide + GTP = adenosylcob(III)inamide phosphate + GDP + H(+). (2) adenosylcob(III)inamide + ATP = adenosylcob(III)inamide phosphate + ADP + H(+)
- CobS, Cobalamin synthase CobS (adenosylcobinamide-GDP ribazoletransferase) (COG0368; EC 2.7.8.26): OHM77_10200 (WIM05063.1, 249 aa)
  (1) alpha-ribazole + adenosylcob(III)inamide-GDP = adenosylcob(III)alamin + GMP + H(+). (2) alpha-ribazole 5'-phosphate + adenosylcob(III)inamide-GDP = adenosylcob(III)alamin 5'-phosphate + GMP + H(+)
- SirB, Sirohydrochlorin ferrochelatase (COG2138; EC 4.99.1.3): OHM77_11865 (WIM05368.1, 121 aa)
  (1) Co-sirohydrochlorin + 2 H(+) = sirohydrochlorin + Co(2+). (2) Co-precorrin-2 + 3 H(+) = precorrin-2 + Co(2+)
- CobT, NaMN:DMB phosphoribosyltransferase (COG2038; EC 2.4.2.21): OHM77_10130 (WIM05050.1, 345 aa)
  5,6-dimethylbenzimidazole + nicotinate beta-D-ribonucleotide = alpha-ribazole 5'-phosphate + nicotinate + H(+)
Not found in this genome: CysG (COG0007), CobF (COG2243), CobJ (COG1010), CobM (COG2875), CobK (COG2099), CobL (COG2241), CobL (COG2242), CobH (COG2082), CobN (COG1429), CobT2 (COG4547), PduO (COG2096), CobY (COG2266), CbiK (COG4822), CbiG (COG2073), CbiD (COG1903), CbiZ (COG1865)
